Bacterial secretion system - Nocardiopsis dassonvillei
KEGG pathway nda03070
Organism: Nocardiopsis dassonvillei (Prokaryotes > Bacteria > Actinomycetota > Nocardiopsis)
The steps and any description are KEGG's general ones. This genome's genes are matched to them by orthology.
Class: Environmental Information Processing > Membrane transport

[Genes]
- Ndas_4072: protein-export membrane protein SecD [K12257]
- Ndas_5108: preprotein translocase, SecE subunit [K03073]
- Ndas_3007: preprotein translocase, SecG subunit [K03075]
- Ndas_5144: preprotein translocase, SecY subunit [K03076]
- Ndas_0840: preprotein translocase, YajC subunit [K03210]
- Ndas_4865: membrane protein insertase, YidC/Oxa1 family [K03217]
- Ndas_5494: membrane protein insertase, YidC/Oxa1 family [K03217]
- Ndas_3606: SecA DEAD domain protein [K03070; EC 7.4.2.8]
- Ndas_3738: preprotein translocase, SecA subunit [K03070; EC 7.4.2.8]
- Ndas_0220: signal recognition particle-docking protein FtsY [K03110]
- Ndas_0223: signal recognition particle protein [K03106; EC 3.6.5.4]
- Ndas_1503: sec-independent translocation protein mttA/Hcf106 [K03116]
- Ndas_1515: twin-arginine translocation protein, TatA/E family subunit [K03116]
- Ndas_4078: twin-arginine translocation protein, TatB subunit [K03117]
- Ndas_1504: Sec-independent protein translocase, TatC subunit [K03118]
